Organism: Solanum tuberosum
Source: MapMan bin assignment (Mercator4 v7, UniTato)

*(MEL) (2):
Soltu.DM.08G014880, Soltu.DM.11G023820

MapMan bin: Protein homeostasis > ubiquitin-proteasome system > ubiquitin-fold protein conjugation > RING E3 ubiquitin ligase activities > RING-SWIM-class
Identifier: 19.2.2.8.5
Parent bin: Protein homeostasis > ubiquitin-proteasome system > ubiquitin-fold protein conjugation > RING E3 ubiquitin ligase activities
Child terms with annotated genes: Protein homeostasis > ubiquitin-proteasome system > ubiquitin-fold protein conjugation > RING E3 ubiquitin ligase activities > RING-SWIM-class > E3 ubiquitin ligase *(MEL) (2)
